Msr1
Organism: Mus musculus (translated from human by orthology)
Evidence: text mining, prediction, high-throughput screens or automatic expansion of pathway diagrams; not curated as such by hand
Identifier: P30204
Protein name: Macrophage scavenger receptor types I and II

Text-mined or predicted regulation:
1. Cebpb (CCAAT/enhancer-binding protein beta) induces transcription of Msr1 [ExTRI; PMID 9743233]
2. Ncoa3 induces transcription of Msr1 [ExTRI; PMID 19463689]
3. Stat1 induces transcription of Msr1 [ExTRI, PAZAR, DoRothEA confidence D; PMID 11348881]
4. Transcription factors without a cited paper, each regulates transcription of Msr1: Ctcf, Egr1, Esr1, Gata2, Hnf4a, Prdm14, Sox2, Tal1 [PAZAR, DoRothEA confidence D]; Ets1, Fos [RegNetwork, TRED, DoRothEA confidence D]; Nme2, Pax8, Pou2f1, Sox11, Zfp644 [ReMap, DoRothEA confidence D]